A KEGG organism pathway
Organism: Aeromonas bestiarum (Prokaryotes > Bacteria > other Gammaproteobacteria > Aeromonas)
Derived from the reference map by orthology, which does not show that the pathway is active here.

## Reaction sequence 1
(1) Phosphoenolpyruvate + CO2 => Oxaloacetate. Orthophosphate + Oxaloacetate <=> H2O + Phosphoenolpyruvate + CO2 (R00345, EC 4.1.1.31). Catalysed by phosphoenolpyruvate carboxylase: ppc (IU367_18785).
(2) Oxaloacetate => (S)-Malate. (S)-Malate + NAD+ <=> Oxaloacetate + NADH + H+ (R00342, EC 1.1.1.37). Catalysed by malate dehydrogenase: mdh (IU367_18440).

## Reaction sequence 2 (genes listed for only part of it)
(1) CO2 + D-Ribulose 1,5-bisphosphate => 3-Phospho-D-glycerate. Reaction R00024. No gene is listed for this step.
(2) 3-Phospho-D-glycerate => 3-Phospho-D-glyceroyl phosphate. ATP + 3-Phospho-D-glycerate <=> ADP + 3-Phospho-D-glyceroyl phosphate (R01512, EC 2.7.2.3). Catalysed by phosphoglycerate kinase: IU367_17790.
(3) 3-Phospho-D-glyceroyl phosphate => D-Glyceraldehyde 3-phosphate. D-Glyceraldehyde 3-phosphate + Orthophosphate + NAD+ <=> 3-Phospho-D-glyceroyl phosphate + NADH + H+ (R01061, EC 1.2.1.12). Catalysed by glyceraldehyde 3-phosphate dehydrogenase (phosphorylating): gap (IU367_03395), IU367_04570.
(4) D-Glyceraldehyde 3-phosphate <=> Glycerone phosphate (R01015, EC 5.3.1.1). Catalysed by triosephosphate isomerase (TIM): IU367_04840, IU367_10090.
(5) D-Glyceraldehyde 3-phosphate + Glycerone phosphate => D-Fructose 1,6-bisphosphate. D-Fructose 1,6-bisphosphate <=> Glycerone phosphate + D-Glyceraldehyde 3-phosphate (R01068, EC 4.1.2.13). Catalysed by fructose-bisphosphate aldolase, class II: fbaA (IU367_17785).
(6) D-Fructose 1,6-bisphosphate => D-Fructose 6-phosphate. D-Fructose 1,6-bisphosphate + H2O <=> D-Fructose 6-phosphate + Orthophosphate (R00762, EC 3.1.3.11). Catalysed by fructose-1,6-bisphosphatase II: glpX (IU367_01965); fructose-1,6-bisphosphatase I: fbp (IU367_12260).
(7) D-Fructose 6-phosphate + D-Glyceraldehyde 3-phosphate <=> D-Erythrose 4-phosphate + D-Xylulose 5-phosphate (R01067, EC 2.2.1.1). Catalysed by transketolase: tkt (IU367_05855).
(8) D-Erythrose 4-phosphate + Glycerone phosphate => Sedoheptulose 1,7-bisphosphate. Sedoheptulose 1,7-bisphosphate <=> Glycerone phosphate + D-Erythrose 4-phosphate (R01829, EC 4.1.2.13). Catalysed by fructose-bisphosphate aldolase, class II: fbaA.
(9) From the product of step 7: D-Erythrose 4-phosphate + D-Fructose 6-phosphate => Sedoheptulose 7-phosphate + D-Glyceraldehyde 3-phosphate. Sedoheptulose 7-phosphate + D-Glyceraldehyde 3-phosphate <=> D-Erythrose 4-phosphate + D-Fructose 6-phosphate (R08575, EC 2.2.1.2). Catalysed by transaldolase: tal (IU367_05775).
(10) From the product of step 8: Sedoheptulose 1,7-bisphosphate => Sedoheptulose 7-phosphate. Reaction R01845. No gene is listed for this step.
(11) Sedoheptulose 7-phosphate + D-Glyceraldehyde 3-phosphate <=> D-Ribose 5-phosphate + D-Xylulose 5-phosphate (R01641, EC 2.2.1.1). Catalysed by transketolase: tkt.
(12) D-Ribose 5-phosphate <=> D-Ribulose 5-phosphate (R01056, EC 5.3.1.6). Catalysed by ribose 5-phosphate isomerase A: rpiA (IU367_08025).
(13) From the product of step 11: D-Xylulose 5-phosphate => D-Ribulose 5-phosphate. D-Ribulose 5-phosphate <=> D-Xylulose 5-phosphate (R01529, EC 5.1.3.1). Catalysed by ribulose-phosphate 3-epimerase: IU367_05535.
(14) D-Ribulose 5-phosphate => D-Ribulose 1,5-bisphosphate. ATP + D-Ribulose 5-phosphate <=> ADP + D-Ribulose 1,5-bisphosphate (R01523, EC 2.7.1.19). Catalysed by phosphoribulokinase: IU367_16755.

## Further reactions
- Oxaloacetate => Phosphoenolpyruvate. ATP + Oxaloacetate <=> ADP + Phosphoenolpyruvate + CO2 (R00341, EC 4.1.1.49). Catalysed by phosphoenolpyruvate carboxykinase (ATP): pckA (IU367_02485).
- (S)-Malate <=> Pyruvate + CO2. (S)-Malate + NADP+ <=> Pyruvate + CO2 + NADPH + H+ (R00216, EC 1.1.1.40). Catalysed by malate dehydrogenase (oxaloacetate-decarboxylating)(NADP+): IU367_21005.

The pathway described above: Carbon fixation in photosynthetic organisms - Aeromonas bestiarum
KEGG pathway abes00710
Class: Metabolism > Energy metabolism

## Modules complete in this genome
- CAM (Crassulacean acid metabolism), dark (M00168)
